Organism: Actinoplanes derwentensis. Proteins placed by automatic annotation (unreviewed entries).

Member: 5-amino-6-(D-ribitylamino)uracil--L-tyrosine 4-hydroxyphenyl transferase (EC 2.5.1.147); 7,8-didemethyl-8-hydroxy-5-deazariboflavin synthase (EC 4.3.1.32). Genes: SAMN04489716_5862 (A0A1H2CIA7)
  5-amino-6-(D-ribitylamino)uracil + L-tyrosine + S-adenosyl-L-methionine = 5-amino-5-(4-hydroxybenzyl)-6-(D-ribitylimino)-5,6-dihydrouracil + 2-iminoacetate + 5'-deoxyadenosine + L-methionine + H(+) [RHEA:55200]
  5-amino-5-(4-hydroxybenzyl)-6-(D-ribitylimino)-5,6-dihydrouracil + S-adenosyl-L-methionine = 7,8-didemethyl-8-hydroxy-5-deazariboflavin + 5'-deoxyadenosine + L-methionine + NH4(+) + H(+) [RHEA:55204]

Pathway: coenzyme F0 biosynthesis (cofactor biosynthesis) in Actinoplanes derwentensis.
